Heme A biosynthesis in Paramagnetospirillum kuznetsovii

Class: Porphyrin-containing compound metabolism. Proteins placed by automatic annotation (unreviewed entries).

Sub-pathway: heme A from heme O
Step 1 of 1: heme a synthase (EC 1.17.99.9). Genes: ctaA (CU669_14795, A0A364NVX6)
  Fe(II)-heme o + 2 A + H2O = Fe(II)-heme a + 2 AH2 [RHEA:63388]
